L-serine biosynthesis in Alicyclobacillus vulcanalis

Class: Amino-acid biosynthesis. Proteins placed by automatic annotation (unreviewed entries).

Sub-pathway: L-serine from 3-phospho-D-glycerate
Step 1 of 3: phosphoglycerate dehydrogenase (EC 1.1.1.95); 2-oxoglutarate reductase (EC 1.1.1.399). Genes: SAMN05421799_10935 (A0A1N7NMV5)
  (2R)-3-phosphoglycerate + NAD(+) = 3-phosphooxypyruvate + NADH + H(+) [RHEA:12641]
  (R)-2-hydroxyglutarate + NAD(+) = 2-oxoglutarate + NADH + H(+) [RHEA:49612]
Step 2 of 3: phosphoserine transaminase (EC 2.6.1.52). Genes: serC (SAMN05421799_10936, A0A1N7NMQ3)
  O-phospho-L-serine + 2-oxoglutarate = 3-phosphooxypyruvate + L-glutamate [RHEA:14329]
  4-(phosphooxy)-L-threonine + 2-oxoglutarate = (R)-3-hydroxy-2-oxo-4-phosphooxybutanoate + L-glutamate [RHEA:16573]
